D-Amino acid metabolism - Crossiella sp. CA-258035
KEGG pathway cros00470
Organism: Crossiella sp. CA-258035 (Prokaryotes > Bacteria > Actinomycetota > Crossiella)
Derived from the reference map by orthology, which does not show that the pathway is active here.
Class: Metabolism > Metabolism of other amino acids

## Reactions
  cis-4-Hydroxy-D-proline => 1-Pyrroline-4-hydroxy-2-carboxylate. cis-4-Hydroxy-D-proline + Acceptor <=> 1-Pyrroline-4-hydroxy-2-carboxylate + Reduced acceptor (R11428, EC 1.5.99.-). Catalysed by D-hydroxyproline dehydrogenase subunit beta: N8J89_29300; D-hydroxyproline dehydrogenase subunit alpha: N8J89_29290.
  1-Pyrroline-4-hydroxy-2-carboxylate => 2,5-Dioxopentanoate. 1-Pyrroline-4-hydroxy-2-carboxylate + H2O <=> 2,5-Dioxopentanoate + Ammonia (R02280, EC 3.5.4.22). Catalysed by 1-pyrroline-4-hydroxy-2-carboxylate deaminase: N8J89_29285.
  D-Arginine => D-Ornithine. D-Arginine + H2O <=> D-Ornithine + Urea (R02458, EC 3.5.3.10). Catalysed by guanidinobutyrase / D-arginase: speB (N8J89_10215).
  L-Arginine <=> D-Arginine (R00567, EC 5.1.1.10). Catalysed by amino-acid racemase: N8J89_22155.
  L-Alanine <=> D-Alanine (R00401, EC 5.1.1.1). Catalysed by alanine racemase: alr (N8J89_38110).
  D-Alanine => D-Alanyl-D-alanine. ATP + 2 D-Alanine <=> ADP + Orthophosphate + D-Alanyl-D-alanine (R01150, EC 6.3.2.4). Catalysed by D-alanine-D-alanine ligase: N8J89_34200, N8J89_41645.
  L-Glutamine <=> D-Glutamine (R00579, EC 5.1.1.10). Catalysed by amino-acid racemase: N8J89_22155.
  D-Glutamine => D-Glutamate. D-Glutamine + H2O <=> D-Glutamate + Ammonia (R01579, EC 3.5.1.2). Catalysed by glutaminase: N8J89_17590; phosphoribosylformylglycinamidine synthase subunit PurQ / glutaminase: purQ (N8J89_40360).
  D-Glutamate => UDP-N-acetylmuramoyl-L-alanyl-D-glutamate. ATP + UDP-N-acetylmuramoyl-L-alanine + D-Glutamate <=> ADP + Orthophosphate + UDP-N-acetylmuramoyl-L-alanyl-D-glutamate (R02783, EC 6.3.2.9). Catalysed by UDP-N-acetylmuramoylalanine--D-glutamate ligase: murD (N8J89_09950).
  L-Glutamate <=> D-Glutamate (R00260, EC 5.1.1.3). Catalysed by glutamate racemase: murI (N8J89_35430).
  L-Serine <=> D-Serine (R00589, EC 5.1.1.10). Catalysed by amino-acid racemase: N8J89_22155.
  L-Ornithine <=> D-Ornithine (R00672, EC 5.1.1.10). Catalysed by amino-acid racemase: N8J89_22155.
  L-Cysteine <=> D-Cysteine (R00903, EC 5.1.1.10). Catalysed by amino-acid racemase: N8J89_22155.
  L-Proline <=> D-Proline (R01255, EC 5.1.1.4). Catalysed by proline racemase: N8J89_29280.
  LL-2,6-Diaminoheptanedioate <=> meso-2,6-Diaminoheptanedioate (R02735, EC 5.1.1.7). Catalysed by diaminopimelate epimerase: dapF (N8J89_09900).
  meso-2,6-Diaminoheptanedioate => L-Lysine. meso-2,6-Diaminoheptanedioate <=> L-Lysine + CO2 (R00451, EC 4.1.1.20). Catalysed by diaminopimelate decarboxylase: N8J89_24885, lysA (N8J89_35375), lysA (N8J89_39905), N8J89_41070.
  L-Lysine <=> D-Lysine (R00460, EC 5.1.1.10). Catalysed by amino-acid racemase: N8J89_22155.
  D-Lysine <=> (2R,5S)-2,5-Diaminohexanoate (R02852, EC 5.4.3.3). Catalysed by beta-lysine 5,6-aminomutase alpha subunit: N8J89_23660; beta-lysine 5,6-aminomutase beta subunit: N8J89_23655.
